Organism: Streptomyces lasalocidi. Proteins placed by automatic annotation (unreviewed entries).

Sub-pathway: L-kynurenine from L-tryptophan
Step 1 of 2: tryptophan 2,3-dioxygenase (EC 1.13.11.11). Genes: kynA (E4U91_18750, A0A4U5WKB0), kynA (E4U91_33900, A0A4U5WUQ1)
  L-tryptophan + O2 = N-formyl-L-kynurenine [RHEA:24536]

Pathway: L-tryptophan degradation via kynurenine pathway (amino-acid degradation) in Streptomyces lasalocidi.
